Isopentenyl diphosphate biosynthesis via DXP pathway in Desulfosporosinus lacus DSM 15449

Class: Isoprenoid biosynthesis. Proteins placed by automatic annotation (unreviewed entries).

Sub-pathway: isopentenyl diphosphate from 1-deoxy-D-xylulose 5-phosphate
Step 1 of 6: 1-deoxy-D-xylulose-5-phosphate reductoisomerase (EC 1.1.1.267). Genes: dxr (SAMN02746098_04840, A0A1M6EZM3)
  2-C-methyl-D-erythritol 4-phosphate + NADP(+) = 1-deoxy-D-xylulose 5-phosphate + NADPH + H(+) [RHEA:13717]
Step 2 of 6: 2-C-methyl-D-erythritol 4-phosphate cytidylyltransferase (EC 2.7.7.60). Genes: ispD (SAMN02746098_04418, A0A1M6CSL6)
  2-C-methyl-D-erythritol 4-phosphate + CTP + H(+) = 4-CDP-2-C-methyl-D-erythritol + diphosphate [RHEA:13429]
Step 3 of 6: 4-(cytidine 5'-diphospho)-2-C-methyl-D-erythritol kinase (EC 2.7.1.148). Genes: ispE (SAMN02746098_00042, A0A1M5PV87)
  4-CDP-2-C-methyl-D-erythritol + ATP = 4-CDP-2-C-methyl-D-erythritol 2-phosphate + ADP + H(+) [RHEA:18437]
Step 4 of 6: 2-C-methyl-D-erythritol 2,4-cyclodiphosphate synthase (EC 4.6.1.12). Genes: ispF (SAMN02746098_04417, A0A1M6CS97)
  4-CDP-2-C-methyl-D-erythritol 2-phosphate = 2-C-methyl-D-erythritol 2,4-cyclic diphosphate + CMP [RHEA:23864]
Step 5 of 6: (E)-4-hydroxy-3-methylbut-2-enyl-diphosphate synthase (flavodoxin) (EC 1.17.7.3). Genes: ispG (SAMN02746098_04838, A0A1M6EZN4)
  (2E)-4-hydroxy-3-methylbut-2-enyl diphosphate + oxidized [flavodoxin] + H2O + 2 H(+) = 2-C-methyl-D-erythritol 2,4-cyclic diphosphate + reduced [flavodoxin] [RHEA:43604]
Step 6 of 6: 4-hydroxy-3-methylbut-2-enyl diphosphate reductase (EC 1.17.7.4). Genes: ispH (SAMN02746098_02134, A0A1M5XP96)
  isopentenyl diphosphate + 2 oxidized [2Fe-2S]-[ferredoxin] + H2O = (2E)-4-hydroxy-3-methylbut-2-enyl diphosphate + 2 reduced [2Fe-2S]-[ferredoxin] + 2 H(+) [RHEA:24488]
  dimethylallyl diphosphate + 2 oxidized [2Fe-2S]-[ferredoxin] + H2O = (2E)-4-hydroxy-3-methylbut-2-enyl diphosphate + 2 reduced [2Fe-2S]-[ferredoxin] + 2 H(+) [RHEA:24825]
